Organism: Lingula anatina. Proteins placed by automatic annotation (unreviewed entries).

Sub-pathway: kynurenate from L-kynurenine
Step 1 of 2: cysteine-S-conjugate beta-lyase (EC 4.4.1.13). Genes: LOC106177683 (A0A1S3K132), LOC106178736 (A0A1S3K4D9), LOC106178728 (A0A2R2MSA1)
  an S-substituted L-cysteine + H2O = a thiol + pyruvate + NH4(+) [RHEA:18121]

Pathway: L-kynurenine degradation (amino-acid degradation) in Lingula anatina.
